A KEGG organism pathway
Organism: Acanthisitta chloris (rifleman) (Eukaryotes > Animals > Birds > Passeriformes)
Projected from a reference pathway through KEGG orthologs, so not all of it need apply to this organism.

Reaction sequence 1
(1) L-Ornithine <=> L-Glutamate 5-semialdehyde. L-Ornithine + 2-Oxoglutarate <=> L-Glutamate 5-semialdehyde + L-Glutamate (R00667, EC 2.6.1.13). Catalysed by ornithine--oxo-acid transaminase: OAT (103805444).
(2) L-Glutamate 5-semialdehyde <=> (S)-1-Pyrroline-5-carboxylate. L-Glutamate 5-semialdehyde <=> (S)-1-Pyrroline-5-carboxylate + H2O (R03314). Non-enzymatic.
(3) (S)-1-Pyrroline-5-carboxylate <=> L-Proline. L-Proline + NAD+ <=> (S)-1-Pyrroline-5-carboxylate + NADH + H+ (R01248, EC 1.5.1.2). Catalysed by pyrroline-5-carboxylate reductase: 103798105, PYCR3 (103810397). Alternatively: L-Proline + NADP+ <=> (S)-1-Pyrroline-5-carboxylate + NADPH + H+ (R01251, EC 1.5.1.2). Catalysed by pyrroline-5-carboxylate reductase: 103798105, PYCR3.
(4) L-Proline => (S)-1-Pyrroline-5-carboxylate. L-Proline + Quinone <=> (S)-1-Pyrroline-5-carboxylate + Hydroquinone (R01253, EC 1.5.5.2). Catalysed by proline dehydrogenase: 103802511.

Reaction sequence 2
(1) L-Arginine <=> Guanidinoacetate. L-Arginine + Glycine <=> L-Ornithine + Guanidinoacetate (R00565, EC 2.1.4.1). Catalysed by glycine amidinotransferase: GATM (103810733).
(2) Guanidinoacetate => Creatine. S-Adenosyl-L-methionine + Guanidinoacetate <=> S-Adenosyl-L-homocysteine + Creatine (R01883, EC 2.1.1.2). Catalysed by guanidinoacetate N-methyltransferase: GAMT (103803307).
(3) Creatine => Phosphocreatine. ATP + Creatine <=> ADP + Phosphocreatine (R01881, EC 2.7.3.2). Catalysed by creatine kinase: 103802557, CKB (103810786).
(4) Phosphocreatine => Creatinine. Phosphocreatine <=> Creatinine + Orthophosphate (R07420). Non-enzymatic.

Reaction sequence 3
(1) L-Glutamate => L-Glutamyl 5-phosphate. ATP + L-Glutamate <=> ADP + L-Glutamyl 5-phosphate (R00239, EC 2.7.2.11). Catalysed by delta-1-pyrroline-5-carboxylate synthetase: ALDH18A1 (103811419).
(2) L-Glutamyl 5-phosphate => L-Glutamate 5-semialdehyde. L-Glutamate 5-semialdehyde + Orthophosphate + NADP+ <=> L-Glutamyl 5-phosphate + NADPH + H+ (R03313, EC 1.2.1.41). Catalysed by delta-1-pyrroline-5-carboxylate synthetase: ALDH18A1.
(3) L-Glutamate 5-semialdehyde <=> (S)-1-Pyrroline-5-carboxylate. L-Glutamate 5-semialdehyde <=> (S)-1-Pyrroline-5-carboxylate + H2O (R03314). Non-enzymatic.
(4) (S)-1-Pyrroline-5-carboxylate <=> L-Proline. Reaction R01251 (103798105, PYCR3), as in step 3 of reaction sequence 1.

Reaction sequence 4
(1) L-Arginine => L-Ornithine. L-Arginine + H2O <=> L-Ornithine + Urea (R00551, EC 3.5.3.1). Catalysed by arginase: ARG2 (103804810).
(2) L-Ornithine => Putrescine. L-Ornithine <=> Putrescine + CO2 (R00670, EC 4.1.1.17). Catalysed by ornithine decarboxylase: ODC1 (103811403).

Reaction sequence 5 (genes listed for only part of it)
(1) Putrescine => N-Acetylputrescine. Reaction R01156. No gene is listed for this step.
(2) N-Acetylputrescine => N4-Acetylaminobutanal. N-Acetylputrescine + H2O + Oxygen <=> N4-Acetylaminobutanal + Ammonia + Hydrogen peroxide (R04025, EC 1.4.3.4). Catalysed by monoamine oxidase: 103810781, 103810790.
(3) N4-Acetylaminobutanal => 4-Acetamidobutanoate. N4-Acetylaminobutanal + NAD+ + H2O <=> 4-Acetamidobutanoate + NADH + H+ (R05050, EC 1.2.1.3). Catalysed by aldehyde dehydrogenase (NAD+): ALDH2 (103809511), 103811617; aldehyde dehydrogenase family 9 member A1: ALDH9A1 (103806597); aldehyde dehydrogenase family 7 member A1: ALDH7A1 (103807113).
(4) 4-Acetamidobutanoate => 4-Aminobutanoate. Reaction R01987. No gene is listed for this step.

Reaction sequence 6 (genes listed for only part of it)
(1) L-Arginine => Agmatine. L-Arginine <=> Agmatine + CO2 (R00566, EC 4.1.1.19). Catalysed by arginine decarboxylase: AZIN2 (103801735).
(2) Agmatine => Putrescine. Reaction R01157. No gene is listed for this step.
(3) New starting compound: S-Adenosyl-L-methionine => S-Adenosylmethioninamine. S-Adenosyl-L-methionine + H+ <=> S-Adenosylmethioninamine + CO2 (R00178, EC 4.1.1.50). Catalysed by S-adenosylmethionine decarboxylase: AMD1 (103800798).
(4) S-Adenosylmethioninamine + Putrescine => Spermidine. S-Adenosylmethioninamine + Putrescine <=> 5'-Methylthioadenosine + Spermidine (R01920, EC 2.5.1.16). Catalysed by spermidine synthase: SRM (103801713).

Further reactions
* L-Glutamate 5-semialdehyde => L-Glutamate. L-Glutamate 5-semialdehyde + NADP+ + H2O <=> L-Glutamate + NADPH + H+ (R13148, EC 1.2.1.88). Catalysed by 1-pyrroline-5-carboxylate dehydrogenase: ALDH4A1 (103801557).
* L-Arginine => N(omega)-Hydroxyarginine. L-Arginine + Oxygen + NADPH + H+ <=> N(omega)-Hydroxyarginine + NADP+ + H2O (R00558, EC 1.14.13.39). Catalysed by nitric-oxide synthase, brain: NOS1 (103801580); nitric-oxide synthase, inducible: NOS2 (103805056).
* N(omega)-Hydroxyarginine => Nitric oxide. NADPH + 2 N(omega)-Hydroxyarginine + 2 Oxygen + H+ <=> NADP+ + 2 Nitric oxide + 2 L-Citrulline + 2 H2O (R00111, EC 1.14.13.39). Catalysed by nitric-oxide synthase, brain: NOS1; nitric-oxide synthase, inducible: NOS2.
* 4-Guanidinobutanoate <=> 4-Aminobutanoate. 4-Guanidinobutanoate + H2O <=> 4-Aminobutanoate + Urea (R01990, EC 3.5.3.7). Catalysed by taurocyamine/4-guanidinobutanoate/3-guanidinopropanoate hydrolase: AGMAT (103807539).
* 4-Aminobutanoate => 4-Guanidinobutanoate. L-Arginine + 4-Aminobutanoate <=> L-Ornithine + 4-Guanidinobutanoate (R01989, EC 2.1.4.1). Catalysed by glycine amidinotransferase: GATM.
* 4-Aminobutanoate => Homocarnosine. Homocarnosine + H2O <=> 4-Aminobutanoate + L-Histidine (R01992, EC 3.4.13.18, 3.4.13.20). Catalysed by beta-Ala-His dipeptidase: 103812090; cytosolic nonspecific dipeptidase: CNDP2 (103811014).
* 4-Aminobutyraldehyde => 4-Aminobutanoate. 4-Aminobutyraldehyde + NADP+ + H2O <=> 4-Aminobutanoate + NADPH + H+ (R01986, EC 1.2.1.3). Catalysed by aldehyde dehydrogenase (NAD+): ALDH2, 103811617; aldehyde dehydrogenase family 9 member A1: ALDH9A1; aldehyde dehydrogenase family 7 member A1: ALDH7A1.
* 4-Aminobutyraldehyde => 4-Aminobutanoate. 4-Aminobutyraldehyde + NAD+ + H2O <=> 4-Aminobutanoate + NADH + H+ (R02549, EC 1.2.1.3). Catalysed by aldehyde dehydrogenase (NAD+): ALDH2, 103811617; aldehyde dehydrogenase family 9 member A1: ALDH9A1; aldehyde dehydrogenase family 7 member A1: ALDH7A1.
* Putrescine => N-Acetylputrescine. Acetyl-CoA + Putrescine <=> CoA + N-Acetylputrescine (R01154, EC 2.3.1.57). Catalysed by diamine N-acetyltransferase: SAT1 (103804061).
* S-Adenosylmethioninamine + Spermidine => Spermine. S-Adenosylmethioninamine + Spermidine <=> 5'-Methylthioadenosine + Spermine (R02869, EC 2.5.1.22). Catalysed by spermine synthase: SMS (103806492).
* Spermine => Spermidine. Spermine + Oxygen + H2O <=> Spermidine + 3-Aminopropanal + Hydrogen peroxide (R09076, EC 1.5.3.16). Catalysed by spermine oxidase: SMOX (103811791).
* L-Glutamate 5-semialdehyde => L-Glutamate. L-Glutamate 5-semialdehyde + NAD+ + H2O <=> L-Glutamate + NADH + H+ (R00245, EC 1.2.1.88). Catalysed by 1-pyrroline-5-carboxylate dehydrogenase: ALDH4A1.
* (S)-1-Pyrroline-5-carboxylate => L-Glutamate. (S)-1-Pyrroline-5-carboxylate + NAD+ + 2 H2O <=> L-Glutamate + NADH + H+ (R00707, EC 1.2.1.88). Catalysed by 1-pyrroline-5-carboxylate dehydrogenase: ALDH4A1.
* L-Proline => Hydroxyproline. L-Proline + 2-Oxoglutarate + Oxygen <=> Hydroxyproline + Succinate + CO2 (R01252, EC 1.14.11.2). Catalysed by prolyl 4-hydroxylase: P4HA2 (103799636), P4HA3 (103805101), P4HA1 (103805667).
* L-1-Pyrroline-3-hydroxy-5-carboxylate => Hydroxyproline. Hydroxyproline + NAD+ <=> L-1-Pyrroline-3-hydroxy-5-carboxylate + NADH + H+ (R03291, EC 1.5.1.2). Catalysed by pyrroline-5-carboxylate reductase: 103798105, PYCR3.
* L-1-Pyrroline-3-hydroxy-5-carboxylate => Hydroxyproline. Hydroxyproline + NADP+ <=> L-1-Pyrroline-3-hydroxy-5-carboxylate + NADPH + H+ (R03293, EC 1.5.1.2). Catalysed by pyrroline-5-carboxylate reductase: 103798105, PYCR3.
* L-4-Hydroxyglutamate semialdehyde => L-erythro-4-Hydroxyglutamate. L-erythro-4-Hydroxyglutamate + NADH + H+ <=> L-4-Hydroxyglutamate semialdehyde + NAD+ + H2O (R05051, EC 1.2.1.88). Catalysed by 1-pyrroline-5-carboxylate dehydrogenase: ALDH4A1.
* L-erythro-4-Hydroxyglutamate => (4R)-4-Hydroxy-2-oxoglutarate. L-erythro-4-Hydroxyglutamate + 2-Oxoglutarate <=> (4R)-4-Hydroxy-2-oxoglutarate + L-Glutamate (R05052, EC 2.6.1.1). Catalysed by aspartate aminotransferase, cytoplasmic: GOT1 (103800897); aspartate aminotransferase, mitochondrial: GOT2 (103807160).
* (4R)-4-Hydroxy-2-oxoglutarate => Glyoxylate + Pyruvate. (4R)-4-Hydroxy-2-oxoglutarate <=> Pyruvate + Glyoxylate (R00471, EC 4.1.3.16). Catalysed by 4-hydroxy-2-oxoglutarate aldolase: HOGA1 (103807138).
* L-1-Pyrroline-3-hydroxy-5-carboxylate => L-erythro-4-Hydroxyglutamate. L-1-Pyrroline-3-hydroxy-5-carboxylate + NAD+ + 2 H2O <=> L-erythro-4-Hydroxyglutamate + NADH + H+ (R04444, EC 1.2.1.88). Catalysed by 1-pyrroline-5-carboxylate dehydrogenase: ALDH4A1.
* L-1-Pyrroline-3-hydroxy-5-carboxylate => L-erythro-4-Hydroxyglutamate. L-1-Pyrroline-3-hydroxy-5-carboxylate + NADP+ + 2 H2O <=> L-erythro-4-Hydroxyglutamate + NADPH + H+ (R04445, EC 1.2.1.88). Catalysed by 1-pyrroline-5-carboxylate dehydrogenase: ALDH4A1.
* D-Proline => 1-Pyrroline-2-carboxylate. D-Proline + Oxygen <=> 1-Pyrroline-2-carboxylate + Hydrogen peroxide (R02894, EC 1.4.3.3). Catalysed by D-amino-acid oxidase: DAO (103801530).
* Peptide => L-Proline. Peptide + H2O <=> L-Proline + Peptide (R00135, EC 3.4.11.5). Catalysed by cytosol aminopeptidase: LAP3 (103809037).
* trans-3-Hydroxy-L-proline => 1-Pyrroline-2-carboxylate. trans-3-Hydroxy-L-proline <=> 1-Pyrroline-2-carboxylate + H2O (R04374, EC 4.2.1.77). Catalysed by trans-L-3-hydroxyproline dehydratase: L3HYPDH (103805467).

Name of this pathway: Arginine and proline metabolism - Acanthisitta chloris (rifleman)
KEGG pathway achl00330
Class: Metabolism > Amino acid metabolism

Modules complete in this genome
* Polyamine biosynthesis, arginine => ornithine => putrescine (M00134)
* GABA biosynthesis, eukaryotes, putrescine => GABA (M00135)
* Creatine pathway (M00047)
* Proline biosynthesis, glutamate => proline (M00015)
* Proline degradation, proline => glutamate (M00970)
* Proline metabolism (M00972)
